Coenzyme A biosynthesis in Legionella waltersii

Class: Cofactor biosynthesis. Proteins placed by automatic annotation (unreviewed entries).

Sub-pathway: CoA from (R)-pantothenate
Step 1 of 5: pantothenate kinase (EC 2.7.1.33). Genes: coaX (Lwal_0379, A0A0W1ANM4)
  (R)-pantothenate + ATP = (R)-4'-phosphopantothenate + ADP + H(+) [RHEA:16373]
Step 3 of 5: phosphopantothenoylcysteine decarboxylase (EC 4.1.1.36); phosphopantothenate--cysteine ligase (CTP) (EC 6.3.2.5). Genes: coaBC (Lwal_1424, A0A0W1ADF8)
  N-[(R)-4-phosphopantothenoyl]-L-cysteine + H(+) = (R)-4'-phosphopantetheine + CO2 [RHEA:16793]
  (R)-4'-phosphopantothenate + L-cysteine + CTP = N-[(R)-4-phosphopantothenoyl]-L-cysteine + CMP + diphosphate + H(+) [RHEA:19397]
Step 4 of 5: pantetheine-phosphate adenylyltransferase (EC 2.7.7.3). Genes: coaD (Lwal_2623, A0A0W1A2V4)
  (R)-4'-phosphopantetheine + ATP + H(+) = 3'-dephospho-CoA + diphosphate [RHEA:19801]
Step 5 of 5: dephospho-CoA kinase (EC 2.7.1.24). Genes: coaE (Lwal_3168, A0A0W1A187)
  3'-dephospho-CoA + ATP = ADP + CoA + H(+) [RHEA:18245]
